Pathway: Bacterial secretion system - Terriglobus roseus
KEGG pathway trs03070
Organism: Terriglobus roseus (Prokaryotes > Bacteria > Acidobacteriota > Terriglobus)
Projected from a reference pathway through KEGG orthologs, so not all of it need apply to this organism.
Class: Environmental Information Processing > Membrane transport

## Genes
- Terro_0872: outer membrane protein [K12340]
- Terro_1466: outer membrane protein [K12340]
- Terro_1531: outer membrane protein [K12340]
- Terro_1688: outer membrane protein [K12340]
- Terro_2028: outer membrane protein [K12340]
- Terro_2706: outer membrane protein [K12340]
- Terro_1442: type II secretory pathway, component PulD [K02453]
- Terro_2062: type II secretory pathway, component PulD [K02453]
- Terro_2429: type II secretory pathway, component PulD [K02453]
- Terro_1443: prepilin-type N-terminal cleavage/methylation domain-containing protein [K02456]
- Terro_1444: prepilin-type N-terminal cleavage/methylation domain-containing protein [K02456]
- Terro_0058: protein-export membrane protein, SecD/SecF family [K03072]
- Terro_0059: protein-export membrane protein, SecD/SecF family [K03074]
- Terro_0902: preprotein translocase, SecE subunit [K03073]
- Terro_1919: protein translocase subunit secG [K03075]
- Terro_3703: protein translocase subunit secY/sec61 alpha [K03076]
- Terro_0057: protein translocase subunit yajC [K03210]
- Terro_4326: membrane protein insertase, YidC/Oxa1 family, N-terminal domain protein [K03217]
- Terro_1316: protein translocase subunit secA [K03070; EC 7.4.2.8]
- Terro_3323: signal recognition particle-docking protein FtsY [K03110]
- Terro_1597: signal recognition particle subunit FFH/SRP54 (srp54) [K03106; EC 3.6.5.4]
- Terro_3640: twin arginine-targeting protein translocase, TatA/E family [K03116]
- Terro_0773: Sec-independent protein secretion pathway component [K03117]
- Terro_0772: twin arginine targeting protein translocase subunit TatC [K03118]
